Carbohydrate-active enzymes of one genome, by CAZy family (locus or protein name [GenBank protein]).
Glycoside Hydrolases (GH) in 37 proteins; GlycosylTransferases (GT) in 40 proteins; Polysaccharide Lyases (PL) in 7 proteins; Carbohydrate Esterases (CE) in 4 proteins; Carbohydrate-Binding Modules (CBM) in 10 proteins

GH1
  CH48_1563 [AJJ26059.1]
  CH48_362 [AJJ27472.1]
  CH48_240 [AJJ27855.1]
  CH48_633 [AJJ29600.1]
GH2
  CH48_3274 [AJJ29136.1]
GH3
  CH48_4127 (NagZ) [AJJ27089.1]
  CH48_2231 [AJJ26199.1]
GH4
  CH48_2639 (AglB) [AJJ27861.1]
  CH48_1404 [AJJ26080.1]
GH5+CBM35
  CH48_1562 [AJJ26572.1]
GH8
  CH48_1525 (BcsZ) [AJJ29593.1]
GH13
  CH48_1621 [AJJ27290.1]
  CH48_3382 [AJJ27615.1]
  CH48_2142 (TreC) [AJJ25821.1]
GH20
  CH48_2846 (ChB) [AJJ28415.1]
GH23
  CH48_2410 [AJJ25938.1]
  CH48_3609 [AJJ26914.1]
  CH48_579 [AJJ26412.1]
  CH48_1011 [AJJ27177.1]
GH23+CBM50+CBM50
  CH48_686 [AJJ25796.1]
GH24
  CH48_3437 [AJJ29262.1]
  CH48_2958 [AJJ28959.1]
GH28
  CH48_1856 (PehX) [AJJ27819.1]
GH32
  CH48_1048 [AJJ27475.1]
  CH48_4095 [AJJ28804.1]
GH73
  CH48_3315 (FlgJ) [AJJ26500.1]
GH77
  CH48_1449 (MalQ) [AJJ26274.1]
GH102
  CH48_755 (MltA) [AJJ26909.1]
GH103
  CH48_3553 [AJJ25913.1]
GH171
  CH48_2233 [AJJ28250.1]
GH186
  CH48_41 [AJJ26719.1]
GT2
  CH48_2752 [AJJ26323.1]
  CH48_1385 [AJJ26388.1]
  CH48_3980 (PgaC) [AJJ27204.1]
  CH48_3630 [AJJ28519.1]
  CH48_39 [AJJ26793.1]
  CH48_1749 [AJJ29131.1]
  CH48_2751 [AJJ25744.1]
  CH48_1527 (BcsA) [AJJ28776.1]
GT4
  CH48_1057 [AJJ26157.1]
  CH48_2754 [AJJ28695.1]
  CH48_3103 [AJJ28640.1]
  CH48_3105 [AJJ27157.1]
  CH48_2753 [AJJ25980.1]
  CH48_2757 [AJJ26499.1]
GT5
  CH48_1461 (GlgA) [AJJ26492.1]
GT9
  CH48_1752 (WaaF) [AJJ27786.1]
  CH48_1751 (WaaC) [AJJ27813.1]
  CH48_1386 [AJJ26378.1]
  CH48_1067 (RfaQ) [AJJ29545.1]
GT19
  CH48_721 (LpxB) [AJJ27898.1]
GT26
  CH48_1873 [AJJ28830.1]
GT28
  CH48_931 (MurG) [AJJ26064.1]
GT30
  CH48_1750 [AJJ27718.1]
GT35
  CH48_1452 (fragment) [AJJ26333.1]
  CH48_1460 (GlgP) [AJJ27110.1]
  CH48_1450 (GlgP) (fragment) [AJJ26704.1]
GT41
  CH48_2612 [AJJ28031.1]
GT51
  CH48_543 (PbpC) [AJJ28694.1]
  CH48_878 (MrcB) [AJJ28712.1]
  CH48_1424 [AJJ27001.1]
  CH48_2183 (MtgA) [AJJ28240.1]
GT56
  CH48_1871 [AJJ26113.1]
GT60
  CH48_3183 [AJJ28213.1]
GT83
  CH48_3633 [AJJ25982.1]
GT84+GH189+GH94
  CH48_2641 [AJJ27679.1]
GT119
  CH48_932 (FtsW) [AJJ29444.1]
  CH48_2811 (MrdB) [AJJ29334.1]
GT120
  CH48_1872 [AJJ26677.1]
GT121
  CH48_1066 [AJJ29411.1]
  CH48_4098 [AJJ26539.1]
PL2
  CH48_1520 (PelY) [AJJ28528.1]
  CH48_3593 [AJJ29445.1]
PL17
  CH48_1135 [AJJ28335.1]
PL22
  CH48_3583 (OgL) [AJJ26785.1]
PL38
  CH48_3016 [AJJ27134.1]
  CH48_1129 [AJJ27590.1]
  CH48_1134 [AJJ28710.1]
CE4+GH153
  CH48_3981 (PgaB) [AJJ27693.1]
CE8
  CH48_1051 (PemA) [AJJ28135.1]
CE9
  CH48_2840 (NagA) [AJJ26524.1]
CE11
  CH48_925 (LpxC) [AJJ29232.1]
CBM32
  CH48_1519 [AJJ26739.1]
CBM34+GH13
  CH48_2660 [AJJ27234.1]
CBM48+GH13
  CH48_1463 (GlgX) [AJJ29227.1]
  CH48_1464 (GlgB) [AJJ28587.1]
CBM50
  CH48_3500 [AJJ28338.1]
  CH48_2481 (NlpD) [AJJ27795.1]
  CH48_3532 [AJJ27009.1]
CBM50+CBM50
  CH48_1220 [AJJ26691.1]

This is Yersinia enterocolitica 2516-87.